One subsystem of 225915.5 (emmamglass/ProbioticsAndWomensHealth), a genome-scale metabolic model of Paenibacillus timonensis: 33 reactions and 41 genes.
The model file names no subsystems; reactions are grouped by the subsystem or pathway that their identifiers have in BiGG, VMH, KEGG or MetaCyc, so a group may be only a fragment of its pathway.
The model names genes by KEGG entries, such as mem:Memar_0453. These are probably homologs, not this organism's own genes.

1. Serine Acetyltransferase, EC 2.3.1.30
   L-Serine + Acetyl-CoA <=> CoA + O-Acetyl-L-serine  (cytosol)
   Genes: mem:Memar_0453 or plut:EI981_25615

2. Cysteine Synthase, EC 2.5.1.47, 2.5.1.65
   H2S + O-Acetyl-L-serine => Acetate + L-Cysteine  (cytosol)
   Genes: pfla:Pflav_073950 or plen:EIM92_09620 or plen:EIM92_04340

3. O-Acetyl-L-Homoserine Succinate-Lyase (Adding Cysteine), EC 2.5.1.48
   O-Acetyl-L-homoserine + L-Cysteine => Acetate + H+ + Cystathionine  (cytosol)
   Genes: plen:EIM92_20130

4. O-Succinylhomoserine (Thiol)-Lyase, EC 2.5.1.48, 4.2.99.9
   L-Cysteine + O-Succinyl-L-homoserine => (2R)-2-azaniumyl-4-{[(2R)-2-azaniumyl-2-carboxylatoethyl]sulfanyl}butanoate + Succinate + H+  (cytosol)
   Genes: plen:EIM92_20130

5. Beta-cystathionase, EC 4.4.1.8
   H2O + (2R)-2-azaniumyl-4-{[(2R)-2-azaniumyl-2-carboxylatoethyl]sulfanyl}butanoate => NH3 + Pyruvate + Homocysteine  (cytosol)
   Genes: tta:Theth_1508 or plut:EI981_20940 or plut:EI981_11075

6. L-Cystine L-Cysteine-Lyase (Deaminating), EC 4.4.1.1, 4.4.1.8
   L-Cystine + H2O <=> Thiocysteine + NH3 + Pyruvate  (cytosol)
   Genes: tta:Theth_1508 or plut:EI981_20940 or plut:EI981_11075

7. 3-Mercaptopyruvate:cyanide sulfurtransferase, EC 2.8.1.2
   Mercaptopyruvate + Sulfite <=> Pyruvate + H2S2O3  (cytosol)
   Genes: plen:EIM92_23310 or nph:NP_2670A

8. ADENOSYLHOMOCYSTEINASE-RXN, EC 3.3.1.1
   H2O + S-Adenosyl-homocysteine <=> Homocysteine + Adenosine  (cytosol)
   Genes: plut:EI981_08555

9. 5-Methyltetrahydrofolate:L-homocysteine S-methyltransferase, EC 2.1.1.13
   5-Methyltetrahydrofolate + Homocysteine <=> L-Methionine + Tetrahydrofolate  (cytosol)
   Genes: daa:AKL17_2636 or plut:EI981_11275

10. Methionine Adenosyltransferase, EC 2.5.1.6
   L-Methionine + H2O + ATP => Phosphate + PPi + S-Adenosyl-L-methionine + H+  (cytosol)
   Genes: plut:EI981_26360

11. Adenosylmethionine Decarboxylase, EC 4.1.1.50
   S-Adenosyl-L-methionine + H+ => CO2 + S-Adenosylmethioninamine  (cytosol)
   Genes: plen:EIM92_20505 or plen:EIM92_10110

12. Putrescine Aminopropyltransferase, EC 2.5.1.16
   S-Adenosylmethioninamine + Putrescine <=> 5-Methylthioadenosine + Spermidine + H+  (cytosol)
   Genes: hao:PCC7418_1022 or plut:EI981_00545 or hals:D7D81_02410 or pbv:AR543_12270

13. S-Adenosylmethioninamine:Spermidine 3-Aminopropyltransferase, EC 2.5.1.16, 2.5.1.22
   Spermine + H+ + 5-Methylthioadenosine <=> Spermidine + S-Adenosylmethioninamine  (cytosol)
   Genes: hao:PCC7418_1022 or plut:EI981_00545 or hals:D7D81_02410 or pbv:AR543_12270

14. 5'-methylthioadenosine nucleosidase, EC 3.2.2.16, 3.2.2.9
   H2O + 5-Methylthioadenosine <=> 5-Methylthio-D-ribose + Adenine  (cytosol)
   Genes: plen:EIM92_13010

15. S-Methyl-5'-Thioadenosine:Phosphate S-Methyl-5-Thio-Alpha-D-Ribosyl-Transferase, EC 2.4.2.28
   methylthioribose-1-phosphate + Adenine => Phosphate + 5-Methylthioadenosine  (cytosol)
   Genes: tmr:Tmar_1098 or thef:E1B22_09150

16. S-Adenosyl-L-homocysteine homocysteinylribohydrolase, EC 3.2.2.9
   H2O + S-Adenosyl-homocysteine <=> S-Ribosylhomocysteine + Adenine  (cytosol)
   Genes: plen:EIM92_13010

17. DNA (cytosine-5-)-methyltransferase, EC 2.1.1.37
   DNA cytosine + S-Adenosyl-L-methionine <=> DNA 5-methylcytosine + S-Adenosyl-homocysteine + H+  (cytosol)
   Genes: ank:AnaeK_3948 or ppuj:E2566_13725 or leq:BCB68_09495 or jal:BZG29_02175

18. L-Methionine methanethiol-lyase (deaminating), EC 4.4.1.11
   H2O + L-Methionine => MTTL + NH3 + 2-Oxobutyrate  (cytosol)
   Genes: ppv:NJ69_13735

19. L-methionine:oxidized-thioredoxin S-oxidoreductase, EC 1.8.4.13, 1.8.4.14
   H2O + L-Methionine + trdox <=> L-Methionine S-oxide + trdrd  (cytosol)
   Genes: plut:EI981_03545

20. 2-keto-4-methylthiobutyrate transamination, EC 2.6.1.5, 2.6.1.57
   4-methylthio 2-oxobutyrate + L-Glutamate <=> 2-Oxoglutarate + L-Methionine  (cytosol)
   Genes: mdv:C5Q96_00430

21. L-Cysteate:2-oxoglutarate aminotransferase, EC 2.6.1.1
   L-Cysteate + 2-Oxoglutarate <=> 3-Sulfopyruvate + L-Glutamate  (cytosol)
   Genes: tphg:FUT81_09625

22. 3-Sulfino-L-Alanine:2-Oxoglutarate Aminotransferase, EC 2.6.1.1
   3-Sulfinoalanine + 2-Oxoglutarate <=> 3-Sulfinopyruvate + L-Glutamate  (cytosol)
   Genes: tphg:FUT81_09625

23. CGT, EC 2.6.1.1, 2.6.1.3
   L-Glutamate + Mercaptopyruvate <=> 2-Oxoglutarate + L-Cysteine  (cytosol)
   Genes: tphg:FUT81_09625

24. L-Cysteine Hydrogen-Sulfide-Lyase (Deaminating; Pyruvate-Forming), EC 4.1.99.1, 4.4.1.1, 4.4.1.28
   H2O + L-Cysteine => NH3 + Pyruvate + H+ + H2S  (cytosol)
   Genes: tta:Theth_1508 or plut:EI981_20940 or plut:EI981_11075

25. O-Acetyl-L-Homoserine:Hydrogen Sulfide S-(3-Amino-3-Carboxypropyl)Transferase, EC 2.5.1.49, 4.2.99.10
   H2S + O-Acetyl-L-homoserine => Acetate + Homocysteine  (cytosol)
   Genes: plut:EI981_24485

26. 5-Methyltetrahydropteroyltriglutamate---Homocysteine S-Methyltransferase, EC 2.1.1.14
   Homocysteine + 5-Methyltetrahydropteroyltri-L-glutamate => L-Methionine + Tetrahydropteroyltri-L-glutamate  (cytosol)
   Genes: plen:EIM92_17250

27. 5-Methylthio-5-deoxy-D-ribose-1-phosphate ketol-isomerase, EC 5.3.1.23
   methylthioribose-1-phosphate <=> methylthioribulose-1-phosphate  (cytosol)
   Genes: aae:aq_2114

28. S-Methyl-5-thio-D-ribulose-1-phosphate hydro-lyase, EC 4.2.1.109
   methylthioribulose-1-phosphate => 2,3-diketo5-methylthio-1-phosphopentane + H2O  (cytosol)
   Genes: plen:EIM92_14615

29. L-Serine hydro-lyase (deaminating), EC 4.3.1.17
   L-Serine <=> Dehydroalanine + H2O  (cytosol)
   Genes: pxl:BS614_06000 or saca:FFV09_16885

30. Homoserine O-Succinyltransferase, EC 2.3.1.46
   Succinyl-CoA + L-Homoserine => CoA + O-Succinyl-L-homoserine  (cytosol)
   Genes: plen:EIM92_20135

31. METBALT-RXN, EC 2.5.1.48, 4.3.1.-
   O-Succinyl-L-homoserine + H2O => 2-Oxobutyrate + NH3 + Succinate + H+  (cytosol)
   Genes: plen:EIM92_20130

32. Acetyl-CoA:L-homoserine O-acetyltransferase, EC 2.3.1.31
   Acetyl-CoA + L-Homoserine => CoA + O-Acetyl-L-homoserine  (cytosol)
   Genes: plen:EIM92_20135

33. 3-Mercaptolactate:NAD+ oxidoreductase, EC 1.1.1.27
   3-Mercaptolactate + NAD <=> NADH + H+ + Mercaptopyruvate  (cytosol)
   Genes: plen:EIM92_15730 or psab:PSAB_01665

Subsystem: Cysteine and methionine metabolism